One carbon pool by folate - Monosiga brevicollis
KEGG pathway mbr00670
Organism: Monosiga brevicollis (Eukaryotes > Protists > other Opisthokonta > Choanoflagellates)
The steps and any description are KEGG's general ones. This genome's genes are matched to them by orthology.
Class: Metabolism > Metabolism of cofactors and vitamins

C1-unit interconversion, eukaryotes (module M00141, complete in this genome)
Step 1: Tetrahydrofolate <=> 5,10-Methylenetetrahydrofolate. 5,10-Methylenetetrahydrofolate + Glycine + H2O <=> Tetrahydrofolate + L-Serine (R00945, EC 2.1.2.1). Catalysed by glycine hydroxymethyltransferase: MONBRDRAFT_11208.
Step 2: 5,10-Methylenetetrahydrofolate <=> 5,10-Methenyltetrahydrofolate. 5,10-Methylenetetrahydrofolate + NADP+ <=> 5,10-Methenyltetrahydrofolate + NADPH (R01220, EC 1.5.1.5). Catalysed by methylenetetrahydrofolate dehydrogenase (NADP+) / methenyltetrahydrofolate cyclohydrolase / formyltetrahydrofolate synthetase: MONBRDRAFT_7587. Alternatively: 5,10-Methylenetetrahydrofolate + NAD+ <=> 5,10-Methenyltetrahydrofolate + NADH (R01218, EC 1.5.1.15). Catalysed by methylenetetrahydrofolate dehydrogenase (NAD+): MONBRDRAFT_25962.
Step 3: 5,10-Methenyltetrahydrofolate <=> 10-Formyltetrahydrofolate. 5,10-Methenyltetrahydrofolate + H2O <=> 10-Formyltetrahydrofolate + H+ (R01655, EC 3.5.4.9). Catalysed by methylenetetrahydrofolate dehydrogenase (NADP+) / methenyltetrahydrofolate cyclohydrolase / formyltetrahydrofolate synthetase: MONBRDRAFT_7587.
Step 4: 10-Formyltetrahydrofolate <=> Tetrahydrofolate. Tetrahydrofolate + Formate + ATP <=> ADP + Orthophosphate + 10-Formyltetrahydrofolate (R00943, EC 6.3.4.3). Catalysed by methylenetetrahydrofolate dehydrogenase (NADP+) / methenyltetrahydrofolate cyclohydrolase / formyltetrahydrofolate synthetase: MONBRDRAFT_7587.

Further reactions
  5-Methyltetrahydrofolate <=> Tetrahydrofolate. 5-Methyltetrahydrofolate + L-Homocysteine <=> Tetrahydrofolate + L-Methionine (R00946, EC 2.1.1.13). Catalysed by 5-methyltetrahydrofolate--homocysteine methyltransferase: MONBRDRAFT_37476.
  Dihydrofolate <=> Tetrahydrofolate. Tetrahydrofolate + NAD+ <=> Dihydrofolate + NADH + H+ (R00936, EC 1.5.1.3). Catalysed by dihydrofolate reductase: MONBRDRAFT_29079.
  Dihydrofolate <=> Tetrahydrofolate. Tetrahydrofolate + NADP+ <=> Dihydrofolate + NADPH + H+ (R00939, EC 1.5.1.3). Catalysed by dihydrofolate reductase: MONBRDRAFT_29079.
  5,10-Methylenetetrahydrofolate => 5-Methyltetrahydrofolate. 5-Methyltetrahydrofolate + NAD+ <=> 5,10-Methylenetetrahydrofolate + NADH + H+ (R07168, EC 1.5.1.54). Catalysed by methylenetetrahydrofolate reductase (NADH): MONBRDRAFT_32490.
  Folinic acid => 5,10-Methenyltetrahydrofolate. ATP + Folinic acid + H+ <=> ADP + Orthophosphate + 5,10-Methenyltetrahydrofolate (R02301, EC 6.3.3.2). Catalysed by 5-formyltetrahydrofolate cyclo-ligase: MONBRDRAFT_13668.
  5,10-Methenyltetrahydrofolate => Tetrahydrofolate. 5'-Phosphoribosylglycinamide + 5,10-Methenyltetrahydrofolate + H2O <=> 5'-Phosphoribosyl-N-formylglycinamide + Tetrahydrofolate (R04326, EC 2.1.2.2). Catalysed by phosphoribosylamine--glycine ligase / phosphoribosylglycinamide formyltransferase / phosphoribosylformylglycinamidine cyclo-ligase: MONBRDRAFT_21490.
  10-Formyltetrahydrofolate <=> Tetrahydrofolate. 10-Formyltetrahydrofolate + 5'-Phosphoribosylglycinamide <=> Tetrahydrofolate + 5'-Phosphoribosyl-N-formylglycinamide (R04325, EC 2.1.2.2). Catalysed by phosphoribosylamine--glycine ligase / phosphoribosylglycinamide formyltransferase / phosphoribosylformylglycinamidine cyclo-ligase: MONBRDRAFT_21490.
  10-Formyltetrahydrofolate <=> Tetrahydrofolate. 10-Formyltetrahydrofolate + 1-(5'-Phosphoribosyl)-5-amino-4-imidazolecarboxamide <=> Tetrahydrofolate + 1-(5'-Phosphoribosyl)-5-formamido-4-imidazolecarboxamide (R04560, EC 2.1.2.3). Catalysed by phosphoribosylaminoimidazolecarboxamide formyltransferase / IMP cyclohydrolase: MONBRDRAFT_18908.
  Folate => Tetrahydrofolate. Tetrahydrofolate + 2 NAD+ <=> Folate + 2 NADH + 2 H+ (R00937, EC 1.5.1.3). Catalysed by dihydrofolate reductase: MONBRDRAFT_29079.
  Folate => Tetrahydrofolate. Tetrahydrofolate + 2 NADP+ <=> Folate + 2 NADPH + 2 H+ (R00940, EC 1.5.1.3). Catalysed by dihydrofolate reductase: MONBRDRAFT_29079.
  Folate <=> Dihydrofolate. Dihydrofolate + NAD+ <=> Folate + NADH + H+ (R02235, EC 1.5.1.3). Catalysed by dihydrofolate reductase: MONBRDRAFT_29079.
  Folate <=> Dihydrofolate. Dihydrofolate + NADP+ <=> Folate + NADPH + H+ (R02236, EC 1.5.1.3). Catalysed by dihydrofolate reductase: MONBRDRAFT_29079.

Modules complete in this genome
  C1-unit interconversion, eukaryotes (M00141)
  Cysteine biosynthesis, homocysteine + serine => cysteine (M00338)
  Betaine biosynthesis, choline => betaine (M00555)
